Organism: Pasteurella testudinis DSM 23072. Proteins placed by automatic annotation (unreviewed entries).

Member: L-rhamnose mutarotase (EC 5.1.3.32). Genes: rhaM (SAMN05660772_02227, A0A1W1UQA9)
  alpha-L-rhamnose = beta-L-rhamnose [RHEA:25584]

Pathway: L-rhamnose metabolism (carbohydrate metabolism) in Pasteurella testudinis DSM 23072.
